A KEGG organism pathway
Organism: Exiguobacterium antarcticum (Prokaryotes > Bacteria > Bacilli > Exiguobacterium)
The steps and any description are KEGG's general ones. This genome's genes are matched to them by orthology.

[Genes]
  Eab7_2321: Glycosyl transferase family 4 [K02851; EC 2.7.8.33, 2.7.8.35]
  Eab7_0782: Membrane bound O-acyl transferase MBOAT family protein [K19294]
  cysE (Eab7_0076): Serine acetyltransferase [K00640; EC 2.3.1.30]

Name of this pathway: Exopolysaccharide biosynthesis - Exiguobacterium antarcticum
KEGG pathway ean00543
Class: Metabolism > Glycan biosynthesis and metabolism
